# Amino acid metabolism > biosynthesis > glutamate family > glutamate-derived amino acids > arginine > ornithine carbamoyltransferase

Organism: Panicum hallii
Source: MapMan bin assignment (PLAZA 5.0)

Genes assigned to this bin (1):
- Pahal.1G363500

Identifier: 4.1.1.1.2.2
Parent bin: Amino acid metabolism > biosynthesis > glutamate family > glutamate-derived amino acids > arginine
